Organism: Pannonibacter tanglangensis. Proteins placed by automatic annotation (unreviewed entries).

Sub-pathway: L-glutamate from L-proline
Step 2 of 2: L-glutamate gamma-semialdehyde dehydrogenase (EC 1.2.1.88); proline dehydrogenase (EC 1.5.5.2). Genes: putA (GWI72_13215, A0A7X5J969)
  L-glutamate 5-semialdehyde + NAD(+) + H2O = L-glutamate + NADH + 2 H(+) [RHEA:30235]
  L-proline + a quinone = (S)-1-pyrroline-5-carboxylate + a quinol + H(+) [RHEA:23784]

Pathway: L-proline degradation into L-glutamate (amino-acid degradation) in Pannonibacter tanglangensis.
